Organism: Setaria italica
Source: MapMan bin assignment (PLAZA 5.0)

O-acetyltransferase (4):
Seita.9G425900, Seita.7G010400, Seita.5G236000, Seita.3G132100

O-acetyltransferase (16):
Seita.2G443000 Seita.3G275400 Seita.3G276800 Seita.4G141700 Seita.5G368200 Seita.7G331100 Seita.7G331500 Seita.7G333400 Seita.8G018900 Seita.8G019100 Seita.8G020200 Seita.9G036900 Seita.9G037000 Seita.9G037100 Seita.9G440600 Seita.9G441000

Glucuronoxylan 4-O-methyltransferase (1):
Seita.7G274700

Endo-beta-1,4-xylanase (6):
Seita.2G125200, Seita.3G262600, Seita.5G092000, Seita.5G092200, Seita.9G142600, Seita.9G286500

MapMan bin: Cell wall organisation > hemicellulose > xylan > modification and degradation
Identifier: 21.2.2.2
Parent bin: Cell wall organisation > hemicellulose > xylan
Child terms with annotated genes: Cell wall organisation > hemicellulose > xylan > modification and degradation > O-acetyltransferase (RWA) (4); Cell wall organisation > hemicellulose > xylan > modification and degradation > xylan O-acetyltransferase (XOAT) (16); Cell wall organisation > hemicellulose > xylan > modification and degradation > glucuronoxylan 4-O-methyltransferase (1); Cell wall organisation > hemicellulose > xylan > modification and degradation > endo-beta-1,4-xylanase (6)
